Pathway: beta-Alanine metabolism - Syntrophothermus lipocalidus
KEGG pathway slp00410
Organism: Syntrophothermus lipocalidus (Prokaryotes > Bacteria > Clostridia > Syntrophothermus)
Projected from a reference pathway through KEGG orthologs, so not all of it need apply to this organism.
Class: Metabolism > Metabolism of other amino acids

Reactions:
* beta-Alanine => Pantothenate. ATP + (R)-Pantoate + beta-Alanine <=> AMP + Diphosphate + Pantothenate (R02473, EC 6.3.2.1). Catalysed by pantoate--beta-alanine ligase: Slip_0137.
* L-Aspartate => beta-Alanine. L-Aspartate <=> beta-Alanine + CO2 (R00489, EC 4.1.1.11). Catalysed by aspartate 1-decarboxylase: Slip_0138.
